Clusters of the STRING functional association network
Organism: Bacillus anthracis str. 'Ames Ancestor'
Each line gives the genes, then the name.

GBAA_RS33065, GBAA_RS03810, GBAA_RS03815, GBAA_RS03820, GBAA_RS03825 -> Mixed, incl. Peptidase C39-like, and Amidohydrolase
GBAA_RS02115, GBAA_RS03265, GBAA_RS03270, cadA, aspA1, GBAA_RS04700, GBAA_RS04705, GBAA_RS04710, GBAA_RS05990, asnO1, ansA1, GBAA_RS32195, asnO2, aspA2, GBAA_1807, asnA, GBAA_RS10360, GBAA_RS11050, asnO3, GBAA_RS11730, GBAA_2365, GBAA_2366, GBAA_RS11740, GBAA_RS12030, GBAA_RS13020, GBAA_RS13045, aspA3, ansA2, pagR, GBAA_RS16125, GBAA_RS16815, GBAA_RS16960, GBAA_RS18030, hutG, hutI, hutU, hutH, hutP, GBAA_RS18060, GBAA_RS20335, GBAA_RS20740, GBAA_RS20810, GBAA_RS21005, GBAA_RS21010, GBAA_RS21015, GBAA_RS24315, GBAA_RS25875, GBAA_RS26705, GBAA_5605, GBAA_RS27300, GBAA_RS27305, GBAA_RS27495, GBAA_RS27500 -> Mixed, incl. Alanine, aspartate and glutamate metabolism, and Cof family
GBAA_RS03265, GBAA_RS03270, cadA, aspA1, asnO1, ansA1, asnO2, aspA2, asnA, GBAA_RS11050, asnO3, GBAA_RS11730, GBAA_2365, GBAA_2366, GBAA_RS11740, GBAA_RS13045, aspA3, ansA2, GBAA_RS16815, GBAA_RS16960, GBAA_RS18030, hutG, hutI, hutU, hutH, hutP, GBAA_RS18060, GBAA_RS24315, GBAA_RS25875, GBAA_5605, GBAA_RS27300, GBAA_RS27305 -> Mixed, incl. Alanine, aspartate and glutamate metabolism, and Histidine metabolism
aspA1, asnO1, ansA1, asnO2, aspA2, asnA, GBAA_RS11050, asnO3, GBAA_RS13045, aspA3, ansA2, GBAA_RS18030, hutG, hutI, hutU, hutH, hutP, GBAA_RS18060, GBAA_RS24315 -> Alanine, aspartate and glutamate metabolism, and Histidine metabolism
aspA1, asnO1, ansA1, asnO2, aspA2, asnA, GBAA_RS11050, asnO3, GBAA_RS13045, aspA3, ansA2, GBAA_RS24315 -> Mixed, incl. Asparagine biosynthesis, and Aspartate racemase
asnO1, asnO2, asnA, GBAA_RS11050, asnO3, GBAA_RS13045, GBAA_RS24315 -> Asparagine biosynthesis, and Aspartate racemase
dnaA, dnaN1, recF, gyrB, gyrA -> DNA topoisomerase, type IIA-like domain superfamily, and DNA clamp superfamily
aspA1, ansA1, aspA2, aspA3, ansA2 -> Aspartate metabolic process, and Asparaginase activity
hutG, hutI, hutU, hutH, hutP -> Histidine metabolism
GBAA_RS03265, GBAA_RS03270, cadA, GBAA_RS11730, GBAA_2365, GBAA_2366, GBAA_RS11740, GBAA_RS16815, GBAA_RS16960, GBAA_RS25875, GBAA_5605, GBAA_RS27300, GBAA_RS27305 -> Mixed, incl. HTH ArsR-type DNA-binding domain, and PA domain
GBAA_RS03265, GBAA_RS03270, cadA, GBAA_RS16815, GBAA_RS16960, GBAA_RS25875 -> Mixed, incl. Amino acid/polyamine transporter 2, and Haloacid dehalogenase-like hydrolase
GBAA_RS02115, GBAA_RS04700, GBAA_RS04705, GBAA_RS04710, GBAA_RS10360, GBAA_RS12030, GBAA_RS13020, pagR, GBAA_RS16125, GBAA_RS20335, GBAA_RS20740, GBAA_RS20810, GBAA_RS21005, GBAA_RS21010, GBAA_RS21015, GBAA_RS27495, GBAA_RS27500 -> Mixed, incl. Cof family, and Proline iminopeptidase
GBAA_RS04700, GBAA_RS04705, GBAA_RS04710, GBAA_RS10360, GBAA_RS12030, GBAA_RS13020, GBAA_RS20335, GBAA_RS20740, GBAA_RS20810, GBAA_RS27495, GBAA_RS27500 -> Cof family, and Alkylbase DNA N-glycosylase activity
GBAA_RS10360, GBAA_RS12030, GBAA_RS13020, GBAA_RS20740, GBAA_RS20810 -> Cof family
GBAA_RS02115, pagR, GBAA_RS16125, GBAA_RS21005, GBAA_RS21010, GBAA_RS21015 -> Mixed, incl. Proline iminopeptidase, and Amino acid/polyamine transporter 2
GBAA_RS01075, GBAA_RS01080, GBAA_RS01085, GBAA_RS01790, GBAA_RS02300, GBAA_RS06585, GBAA_RS06615, potA, potB, potC, potD, GBAA_RS06650, GBAA_RS06660, GBAA_RS06665, GBAA_RS06670, GBAA_RS06810, GBAA_RS08730, GBAA_RS08735, GBAA_RS08740, GBAA_RS08745, GBAA_RS08750, GBAA_RS08755, GBAA_RS08855, GBAA_RS08945, GBAA_RS09675, GBAA_RS11965, GBAA_RS11970, GBAA_RS11975, GBAA_RS11980, GBAA_RS12075, GBAA_RS12135, GBAA_RS12140, GBAA_RS15515, GBAA_RS15960, GBAA_RS15980, GBAA_RS16855, GBAA_RS17235, GBAA_RS17240, GBAA_RS17245, GBAA_RS17250, GBAA_RS17300, GBAA_RS17305, GBAA_RS17310, GBAA_RS18125, alsR, GBAA_RS19075, GBAA_RS19080, GBAA_RS19085, GBAA_RS19095, GBAA_RS20370, GBAA_RS22315, GBAA_RS23040, GBAA_RS23545, GBAA_RS23800, GBAA_RS25730, GBAA_RS26645, pgtP, GBAA_RS26800, GBAA_RS26805 -> Mixed, incl. Bacterial regulatory helix-turn-helix protein, lysR family, and Cupin domain
dnaB-2, ssb2, sigA, dnaG, dnaB, ssb1 -> DNA helicase DnaB, N-terminal/DNA primase DnaG, C-terminal, and Single-stranded DNA-binding protein
GBAA_RS01790, GBAA_RS06585, GBAA_RS06615, potA, potB, potC, potD, GBAA_RS06650, GBAA_RS06660, GBAA_RS06665, GBAA_RS06670, GBAA_RS06810, GBAA_RS08735, GBAA_RS08740, GBAA_RS08745, GBAA_RS08750, GBAA_RS08755, GBAA_RS08855, GBAA_RS08945, GBAA_RS11965, GBAA_RS11970, GBAA_RS11975, GBAA_RS11980, GBAA_RS12135, GBAA_RS12140, GBAA_RS16855, GBAA_RS19075, GBAA_RS19080, GBAA_RS19085, GBAA_RS19095, GBAA_RS22315, GBAA_RS23040, GBAA_RS23545, pgtP, GBAA_RS26800, GBAA_RS26805 -> Mixed, incl. Cupin domain, and Polyamine transport
potA, potB, potC, potD, GBAA_RS06650, GBAA_RS06660, GBAA_RS06665, GBAA_RS06670, GBAA_RS06810, GBAA_RS08735, GBAA_RS08740, GBAA_RS08745, GBAA_RS08750, GBAA_RS08755, pgtP, GBAA_RS26800, GBAA_RS26805 -> Mixed, incl. Polyamine transport, and Ferric binding protein
GBAA_RS06810, GBAA_RS08735, GBAA_RS08740, GBAA_RS08745, GBAA_RS26800 -> Ferric binding protein, and Putrescine transport
potA, potB, potC, potD, GBAA_RS06650 -> Polyamine transport, and ABC-type polyamine transporter activity
GBAA_RS01790, GBAA_RS06585, GBAA_RS08855, GBAA_RS08945, GBAA_RS11965, GBAA_RS11970, GBAA_RS11975, GBAA_RS11980, GBAA_RS12135, GBAA_RS12140, GBAA_RS16855, GBAA_RS19075, GBAA_RS19080, GBAA_RS19085, GBAA_RS19095, GBAA_RS22315, GBAA_RS23040, GBAA_RS23545 -> Mixed, incl. Cupin domain, and UbiC transcription regulator-associated
GBAA_RS01790, GBAA_RS06585, GBAA_RS08855, GBAA_RS08945, GBAA_RS12135, GBAA_RS12140, GBAA_RS16855, GBAA_RS22315, GBAA_RS23040, GBAA_RS23545 -> Mixed, incl. Cupin domain, and Penicillin-binding protein 5, C-terminal domain
GBAA_RS12135, GBAA_RS12140, GBAA_RS16855, GBAA_RS22315, GBAA_RS23545 -> Cupin domain, and UbiC transcription regulator-associated
GBAA_RS01075, GBAA_RS01080, GBAA_RS01085, GBAA_RS02300, GBAA_RS08730, GBAA_RS09675, GBAA_RS12075, GBAA_RS15515, GBAA_RS15960, GBAA_RS15980, GBAA_RS17235, GBAA_RS17240, GBAA_RS17245, GBAA_RS17250, GBAA_RS17300, GBAA_RS17305, GBAA_RS17310, GBAA_RS18125, alsR, GBAA_RS20370, GBAA_RS23800, GBAA_RS25730, GBAA_RS26645 -> Mixed, incl. Bacterial regulatory helix-turn-helix protein, lysR family, and Protein of unknown function DUF2690
GBAA_RS02300, GBAA_RS08730, GBAA_RS09675, GBAA_RS12075, GBAA_RS15515, GBAA_RS15960, GBAA_RS15980, GBAA_RS17300, GBAA_RS17305, GBAA_RS17310, GBAA_RS18125, alsR, GBAA_RS20370, GBAA_RS23800, GBAA_RS25730, GBAA_RS26645 -> Bacterial regulatory helix-turn-helix protein, lysR family, and SNARE associated Golgi protein
GBAA_RS08730, GBAA_RS09675, GBAA_RS12075, GBAA_RS15515, GBAA_RS15960, GBAA_RS15980, GBAA_RS17300, GBAA_RS17305, GBAA_RS17310, GBAA_RS20370, GBAA_RS23800 -> Bacterial regulatory helix-turn-helix protein, lysR family, and Hexose phosphate transport
GBAA_RS08730, GBAA_RS09675, GBAA_RS12075, GBAA_RS15515, GBAA_RS20370, GBAA_RS23800 -> Bacterial regulatory helix-turn-helix protein, lysR family
GBAA_RS02300, GBAA_RS18125, alsR, GBAA_RS25730, GBAA_RS26645 -> SNARE associated Golgi protein, and Acetoin biosynthetic process
tgt, queA, yrzS, ruvB, ruvA -> Holliday junction helicase complex, and Queuosine biosynthesis
GBAA_RS05575, GBAA_RS08290, GBAA_RS12720, GBAA_RS12725, GBAA_RS12730, GBAA_RS12735, GBAA_RS16435, GBAA_RS16440, GBAA_RS16445, GBAA_RS24695, GBAA_RS25385, GBAA_RS26330, GBAA_RS26335, GBAA_RS26340, GBAA_RS26350, GBAA_RS26355, GBAA_RS26360, GBAA_RS26365, GBAA_RS26370, GBAA_RS26375, GBAA_RS26380, abc-f -> Mixed, incl. MerR-type HTH domain, and NADPH-dependent FMN reductase-like
GBAA_RS05575, GBAA_RS08290, GBAA_RS12720, GBAA_RS12725, GBAA_RS12730, GBAA_RS12735, GBAA_RS24695, GBAA_RS25385 -> GyrI-like small molecule binding domain, and MerR-type HTH domain
GBAA_RS26330, GBAA_RS26335, GBAA_RS26340, GBAA_RS26350, GBAA_RS26355, GBAA_RS26360, GBAA_RS26365, GBAA_RS26370, GBAA_RS26375, GBAA_RS26380, abc-f -> Mixed, incl. MerR-type HTH domain, and NADPH-dependent FMN reductase-like
GBAA_RS26330, GBAA_RS26335, GBAA_RS26340, GBAA_RS26350, GBAA_RS26355, GBAA_RS26360 -> Mixed, incl. MerR-type HTH domain, and Helix-turn-helix XRE-family like proteins
GBAA_RS26365, GBAA_RS26370, GBAA_RS26375, GBAA_RS26380, abc-f -> Mixed, incl. NADPH-dependent FMN reductase-like, and Rescue of stalled ribosome
GBAA_RS07135, GBAA_RS07140, GBAA_RS07145, GBAA_RS10095, GBAA_RS16085, speA, speD1, GBAA_RS25955, GBAA_RS25960, speG, psiE, speE2, speD2, GBAA_5616, speB, speE, GBAA_RS27365, GBAA_RS27370, GBAA_RS27375 -> Mixed, incl. Spermidine metabolic process, and Protein of unknown function DUF3947
GBAA_RS10095, GBAA_RS16085, speA, speD1, speG, speE2, speD2, GBAA_5616, speB, speE, GBAA_RS27365, GBAA_RS27370, GBAA_RS27375 -> Mixed, incl. Polyamine biosynthesis, and Glycerophosphoryl diester phosphodiesterase family
speA, speD1, speE2, speD2, speB, speE -> Polyamine biosynthesis
GBAA_RS02190, GBAA_RS02195, GBAA_RS02200, GBAA_RS04115, GBAA_RS04120, GBAA_RS04125, GBAA_RS04130, GBAA_RS04315, GBAA_RS04320, GBAA_RS04350, GBAA_RS04535, GBAA_RS04540, GBAA_RS04545, blT, GBAA_RS05030, GBAA_RS05035, GBAA_RS05445, GBAA_RS05455, GBAA_RS05460, GBAA_RS09490, GBAA_RS11645, GBAA_RS11650, GBAA_2432, GBAA_RS15740, GBAA_RS15745, GBAA_RS15750, GBAA_3222, GBAA_RS15765, GBAA_RS16295, GBAA_RS16300, GBAA_RS16335, GBAA_RS16340, GBAA_RS16345, GBAA_RS16665, GBAA_RS16670, GBAA_RS16675, GBAA_RS16680, GBAA_RS17130, GBAA_RS20470, GBAA_RS20475, GBAA_RS21350, GBAA_RS21545, GBAA_RS21550, GBAA_RS21555, sugE1, sugE2, GBAA_RS21570, GBAA_RS23375, GBAA_RS23380, GBAA_RS23385, GBAA_RS25830, GBAA_RS25835, GBAA_RS25840, GBAA_RS25845 -> Mixed, incl. Suppression of phagosomal maturation, and Small Multidrug Resistance protein
GBAA_RS04115, GBAA_RS04120, GBAA_RS04125, GBAA_RS04130, GBAA_RS04315, GBAA_RS04320, GBAA_RS04350, GBAA_RS05030, GBAA_RS05035, GBAA_RS05445, GBAA_RS05455, GBAA_RS05460, GBAA_RS11645, GBAA_RS11650, GBAA_RS15740, GBAA_RS15745, GBAA_RS15750, GBAA_3222, GBAA_RS15765, GBAA_RS16295, GBAA_RS16300, GBAA_RS16665, GBAA_RS16670, GBAA_RS16675, GBAA_RS16680, GBAA_RS20470, GBAA_RS20475, GBAA_RS23375, GBAA_RS23380, GBAA_RS23385 -> Mixed, incl. Suppression of phagosomal maturation, and Helix_turn_helix multiple antibiotic resistance protein
